DTTP biosynthesis in Dickeya aquatica

Class: Pyrimidine metabolism. Proteins placed by automatic annotation (unreviewed entries).

Member: thymidylate synthase (EC 2.1.1.45). Genes: thyA (DAQ1742_03358, A0A375AF00)
  dUMP + (6R)-5,10-methylene-5,6,7,8-tetrahydrofolate = 7,8-dihydrofolate + dTMP [RHEA:12104]
